# Glutathione metabolism - Planococcus plakortidis
KEGG pathway ppla00480
Organism: Planococcus plakortidis (Prokaryotes > Bacteria > Bacilli > Planococcus)
Genes are placed on KEGG's reference pathway by orthology. The organism may not use every step.
Class: Metabolism > Metabolism of other amino acids

Reactions:
  5-Oxoproline => L-Glutamate. ATP + 5-Oxoproline + 2 H2O <=> ADP + Orthophosphate + L-Glutamate (R00251, EC 3.5.2.9). Catalysed by 5-oxoprolinase (ATP-hydrolysing) subunit A: BBI15_13020.
  Glutathione => Glutathione disulfide. Hydrogen peroxide + 2 Glutathione <=> Glutathione disulfide + 2 H2O (R00274, EC 1.11.1.9). Catalysed by glutathione peroxidase: BBI15_11030.
  Glutathione => Cys-Gly + L-Glutamate. Glutathione + H2O <=> Cys-Gly + L-Glutamate (R00494, EC 3.4.19.13). Catalysed by gamma-glutamyltranspeptidase / glutathione hydrolase: BBI15_10920.
  Cys-Gly => Glycine + L-Cysteine. Cys-Gly + H2O <=> L-Cysteine + Glycine (R00899, EC 3.4.11.1). Catalysed by leucyl aminopeptidase: BBI15_01595.
  Glutathione + L-Amino acid => (5-L-Glutamyl)-L-amino acid + Cys-Gly. Glutathione + L-Amino acid <=> Cys-Gly + (5-L-Glutamyl)-L-amino acid (R01262, EC 2.3.2.2). Catalysed by gamma-glutamyltranspeptidase / glutathione hydrolase: BBI15_10920.
  R-S-Glutathione => R-S-Cysteinylglycine + L-Glutamate. R-S-Glutathione + H2O <=> R-S-Cysteinylglycine + L-Glutamate (R03916, EC 2.3.2.2). Catalysed by gamma-glutamyltranspeptidase / glutathione hydrolase: BBI15_10920.
  R-S-Cysteinylglycine => S-Substituted L-cysteine + Glycine. R-S-Cysteinylglycine + H2O <=> S-Substituted L-cysteine + Glycine (R04951, EC 3.4.11.1). Catalysed by leucyl aminopeptidase: BBI15_01595.
  NADP+ => NADPH. Isocitrate + NADP+ <=> 2-Oxoglutarate + CO2 + NADPH + H+ (R00267, EC 1.1.1.42). Catalysed by isocitrate dehydrogenase: BBI15_02285.
  NADP+ => NADPH. 6-Phospho-D-gluconate + NADP+ <=> D-Ribulose 5-phosphate + CO2 + NADPH + H+ (R01528, EC 1.1.1.44). Catalysed by 6-phosphogluconate dehydrogenase: BBI15_03730.
  Putrescine => Spermidine. S-Adenosylmethioninamine + Putrescine <=> 5'-Methylthioadenosine + Spermidine (R01920, EC 2.5.1.16). Catalysed by spermidine synthase: BBI15_08430.
  Cadaverine => Aminopropylcadaverine. S-Adenosylmethioninamine + Cadaverine <=> 5'-Methylthioadenosine + Aminopropylcadaverine (R08359, EC 2.5.1.16). Catalysed by spermidine synthase: BBI15_08430.
